Fructose and mannose metabolism - Qipengyuania psychrotolerans
KEGG pathway qps00051
Organism: Qipengyuania psychrotolerans (Prokaryotes > Bacteria > Alphaproteobacteria > Qipengyuania)
The steps and any description are KEGG's general ones. This genome's genes are matched to them by orthology.
Class: Metabolism > Carbohydrate metabolism

GDP-Man biosynthesis, Fru-6P => GDP-Man (module M01000, complete in this genome)
1) D-Fructose 6-phosphate <=> D-Mannose 6-phosphate. D-Mannose 6-phosphate <=> D-Fructose 6-phosphate (R00772, EC 5.3.1.8). Catalysed by mannose-6-phosphate isomerase: K3166_06905, K3166_10470; mannose-1-phosphate guanylyltransferase / mannose-6-phosphate isomerase: K3166_06900, K3166_10465.
2) D-Mannose 6-phosphate <=> D-Mannose 1-phosphate (R01818, EC 5.4.2.8). Catalysed by phosphomannomutase: K3166_13390.
3) D-Mannose 1-phosphate => GDP-mannose. GTP + D-Mannose 1-phosphate <=> Diphosphate + GDP-mannose (R00885, EC 2.7.7.13). Catalysed by mannose-1-phosphate guanylyltransferase / mannose-6-phosphate isomerase: K3166_06900, K3166_10465.

GDP-L-Fuc biosynthesis, GDP-Man => GDP-L-Fuc (module M01016, complete in this genome)
1) GDP-mannose => GDP-4-dehydro-6-deoxy-D-mannose. GDP-mannose <=> GDP-4-dehydro-6-deoxy-D-mannose + H2O (R00888, EC 4.2.1.47). Catalysed by GDPmannose 4,6-dehydratase: gmd (K3166_13155).
2) GDP-4-dehydro-6-deoxy-D-mannose => GDP-L-fucose. GDP-L-fucose + NADP+ <=> GDP-4-dehydro-6-deoxy-D-mannose + NADPH + H+ (R05692, EC 1.1.1.271). Catalysed by GDP-L-fucose synthase: K3166_13150.

Further reactions
- D-Fructose 6-phosphate => D-Fructose 1,6-bisphosphate. ATP + D-Fructose 6-phosphate <=> ADP + D-Fructose 1,6-bisphosphate (R00756, EC 2.7.1.11). Catalysed by 6-phosphofructokinase 2: K3166_11920.
- D-Fructose 1,6-bisphosphate => D-Fructose 6-phosphate. D-Fructose 1,6-bisphosphate + H2O <=> D-Fructose 6-phosphate + Orthophosphate (R00762, EC 3.1.3.11). Catalysed by fructose-1,6-bisphosphatase II / sedoheptulose-1,7-bisphosphatase: glpX (K3166_00060).
- D-Fructose 1,6-bisphosphate <=> D-Glyceraldehyde 3-phosphate. D-Fructose 1,6-bisphosphate <=> Glycerone phosphate + D-Glyceraldehyde 3-phosphate (R01068, EC 4.1.2.13). Catalysed by fructose-bisphosphate aldolase, class I: K3166_04550, K3166_11820.
- D-Glyceraldehyde 3-phosphate <=> Glycerone phosphate (R01015, EC 5.3.1.1). Catalysed by triosephosphate isomerase (TIM): tpiA (K3166_05975).
- D-Fructose 1-phosphate <=> Glycerone phosphate + D-Glyceraldehyde (R02568, EC 4.1.2.13). Catalysed by fructose-bisphosphate aldolase, class I: K3166_04550, K3166_11820.
- D-Mannose => D-Mannose 6-phosphate. Protein N(pi)-phospho-L-histidine + D-Mannose <=> Protein histidine + D-Mannose 6-phosphate (R02630, EC 2.7.1.191). Catalysed by mannose PTS system EIIA component: K3166_03120.
- D-Allose 6-phosphate <=> D-Allulose 6-phosphate (R09030, EC 5.3.1.6). Catalysed by ribose 5-phosphate isomerase B: K3166_06780.

Modules complete in this genome
- GDP-L-Fuc biosynthesis, GDP-Man => GDP-L-Fuc (M01016)
- GDP-Man biosynthesis, Fru-6P => GDP-Man (M01000)
